Pathway: Pentose and glucuronate interconversions - Paraphotobacterium marinum
KEGG pathway pmai00040
Organism: Paraphotobacterium marinum (Prokaryotes > Bacteria > other Gammaproteobacteria > Paraphotobacterium)
Derived from the reference map by orthology, which does not show that the pathway is active here.
Class: Metabolism > Carbohydrate metabolism

Reactions:
  UDP-glucose <=> UDP-glucuronate. UDP-glucose + H2O + 2 NAD+ <=> UDP-glucuronate + 2 NADH + 2 H+ (R00286, EC 1.1.1.22). Catalysed by UDPglucose 6-dehydrogenase: CF386_03230.
  D-Glucose 1-phosphate => UDP-glucose. UTP + D-Glucose 1-phosphate <=> Diphosphate + UDP-glucose (R00289, EC 2.7.7.9). Catalysed by UTP--glucose-1-phosphate uridylyltransferase: galU (CF386_00860).
  D-Tagaturonate => D-Altronate. D-Altronate + NAD+ <=> D-Tagaturonate + NADH + H+ (R02555, EC 1.1.1.58). Catalysed by tagaturonate reductase: CF386_06460.
  D-Altronate => 2-Dehydro-3-deoxy-D-gluconate. D-Altronate <=> 2-Dehydro-3-deoxy-D-gluconate + H2O (R01540, EC 4.2.1.7). Catalysed by altronate hydrolase: CF386_06465.
  D-Ribulose 5-phosphate <=> D-Xylulose 5-phosphate (R01529, EC 5.1.3.1). Catalysed by ribulose-phosphate 3-epimerase: CF386_02640.
